A KEGG organism pathway
Organism: Malassezia vespertilionis (Eukaryotes > Fungi > Basidiomycetes > Malasseziomycetes)
Projected from a reference pathway through KEGG orthologs, so not all of it need apply to this organism.
Only part of this genome's gene assignments is listed here.

Reactions
- Pyruvate => (S)-2-Acetolactate. (S)-2-Acetolactate + CO2 <=> 2 Pyruvate (R00226, EC 2.2.1.6). Catalysed by acetolactate synthase I/III small subunit: ILV6 (80899632).
- 2-Oxobutanoate => (S)-2-Aceto-2-hydroxybutanoate. Pyruvate + 2-Oxobutanoate <=> (S)-2-Aceto-2-hydroxybutanoate + CO2 (R08648, EC 2.2.1.6). Catalysed by acetolactate synthase I/III small subunit: ILV6.
- L-Threonine => 2-Oxobutanoate. L-Threonine <=> 2-Oxobutanoate + Ammonia (R00996, EC 4.3.1.19). Catalysed by threonine dehydratase: ILV1 (80902079).
- D-erythro-3-Methylmalate => 2-Oxobutanoate. 2-Oxobutanoate + CO2 + NADH + H+ <=> D-erythro-3-Methylmalate + NAD+ (R00994, EC 1.1.1.85). Catalysed by 3-isopropylmalate dehydrogenase: LEU2 (80899861).
- (2R,3S)-3-Isopropylmalate <=> (2S)-2-Isopropyl-3-oxosuccinate. (2R,3S)-3-Isopropylmalate + NAD+ <=> (2S)-2-Isopropyl-3-oxosuccinate + NADH + H+ (R04426, EC 1.1.1.85). Catalysed by 3-isopropylmalate dehydrogenase: LEU2.

Name of this pathway: Valine, leucine and isoleucine biosynthesis - Malassezia vespertilionis
KEGG pathway mves00290
Class: Metabolism > Amino acid metabolism
